UMP biosynthesis via salvage pathway in Corynebacterium gallinarum

Class: Pyrimidine metabolism. Proteins placed by automatic annotation (unreviewed entries).

Sub-pathway: UMP from uracil
Step 1 of 1: uracil phosphoribosyltransferase (EC 2.4.2.9). Genes: upp (H9627_03155, A0A8I0HMD4)
  UMP + diphosphate = 5-phospho-alpha-D-ribose 1-diphosphate + uracil [RHEA:13017]
